Organism: Capsicum baccatum. Proteins placed by automatic annotation (unreviewed entries).

Sub-pathway: N-acetyl-alpha-D-glucosamine 1-phosphate from alpha-D-glucosamine 6-phosphate (route I)
Step 1 of 2: glucosamine-phosphate N-acetyltransferase (EC 2.3.1.4). Genes: CQW23_29086 (A0A2G2VIH4), CQW23_21006 (A0A2G2VWW4)
  D-glucosamine 6-phosphate + acetyl-CoA = N-acetyl-D-glucosamine 6-phosphate + CoA + H(+) [RHEA:10292]
Step 2 of 2: phosphoacetylglucosamine mutase (EC 5.4.2.3). Genes: CQW23_00607 (A0A2G2XL65)
  N-acetyl-alpha-D-glucosamine 1-phosphate = N-acetyl-D-glucosamine 6-phosphate [RHEA:23804]

Not placed at a step:
Other members. Genes: CQW23_12757 (A0A2G2WTQ0)

Pathway: UDP-N-acetyl-alpha-D-glucosamine biosynthesis (nucleotide-sugar biosynthesis) in Capsicum baccatum.
